Aliivibrio_sp__A37_bc81__testmultiplegenomes_RAST_fbamodel_SEED_model (TheMEMOLab/SalmonMicrobialGenomeAtlas_SMGA): Transport (part 1 of 2)
Organism: Aliivibrio sp.
152 reactions and 191 genes.
The model file names no subsystems; reactions are grouped by the subsystem or pathway that their identifiers have in BiGG, VMH, KEGG or MetaCyc, so a group may be only a fragment of its pathway.

1. Transport of dicarboxylates extracellular, EC 2.A.56.-.-
   H+ [extracellular_0] + Fumarate [extracellular_0] <=> H+ [cytosol_0] + Fumarate [cytosol_0]
   Genes: Aliivibrio_sp._A37_bc81__testmultiplegenomes.RAST.CDS.1545 or Aliivibrio_sp._A37_bc81__testmultiplegenomes.RAST.CDS.1837

2. hydrogenase (ubiquinone-8: 2 protons) (periplasm), EC 1.18.99.1
   2 H+ [cytosol_0] + H2 [cytosol_0] + Ubiquinone-8 [cytosol_0] => 2 H+ [extracellular_0] + Ubiquinol-8 [cytosol_0]
   Genes: Aliivibrio_sp._A37_bc81__testmultiplegenomes.RAST.CDS.475 or Aliivibrio_sp._A37_bc81__testmultiplegenomes.RAST.CDS.358

3. NAD(P) transhydrogenase (periplasm), EC 1.6.1.1
   NADH [cytosol_0] + NADP [cytosol_0] + 2 H+ [extracellular_0] => NAD [cytosol_0] + NADPH [cytosol_0] + 2 H+ [cytosol_0]
   Genes: Aliivibrio_sp._A37_bc81__testmultiplegenomes.RAST.CDS.3039 or Aliivibrio_sp._A37_bc81__testmultiplegenomes.RAST.CDS.3038 or Aliivibrio_sp._A37_bc81__testmultiplegenomes.RAST.CDS.3039 or Aliivibrio_sp._A37_bc81__testmultiplegenomes.RAST.CDS.1915

4. Ammonia transport via diffusion
   NH3 [extracellular_0] <=> NH3 [cytosol_0]
   Genes: Aliivibrio_sp._A37_bc81__testmultiplegenomes.RAST.CDS.1636

5. phosphate transporting ATPase, EC 3.6.3.27, 3.A.1.7.-, 7.3.2.1
   H2O [cytosol_0] + ATP [cytosol_0] + Phosphate [extracellular_0] => ADP [cytosol_0] + 2 Phosphate [cytosol_0] + H+ [cytosol_0]
   Genes: (Aliivibrio_sp._A37_bc81__testmultiplegenomes.RAST.CDS.1500 or Aliivibrio_sp._A37_bc81__testmultiplegenomes.RAST.CDS.3015 or Aliivibrio_sp._A37_bc81__testmultiplegenomes.RAST.CDS.1097) or (Aliivibrio_sp._A37_bc81__testmultiplegenomes.RAST.CDS.1499 or Aliivibrio_sp._A37_bc81__testmultiplegenomes.RAST.CDS.1098) or (Aliivibrio_sp._A37_bc81__testmultiplegenomes.RAST.CDS.1497 or Aliivibrio_sp._A37_bc81__testmultiplegenomes.RAST.CDS.1100) or (Aliivibrio_sp._A37_bc81__testmultiplegenomes.RAST.CDS.2853 or Aliivibrio_sp._A37_bc81__testmultiplegenomes.RAST.CDS.528) or (Aliivibrio_sp._A37_bc81__testmultiplegenomes.RAST.CDS.1498 or Aliivibrio_sp._A37_bc81__testmultiplegenomes.RAST.CDS.1099)

6. acetate reversible transport via proton symport, EC 2.A.1.13.-
   Acetate [extracellular_0] + H+ [extracellular_0] <=> Acetate [cytosol_0] + H+ [cytosol_0]
   Genes: Aliivibrio_sp._A37_bc81__testmultiplegenomes.RAST.CDS.566

7. Inorganic phosphate transporter, EC 2.A.20.-.-
   Phosphate [cytosol_0] + H+ [cytosol_0] => Phosphate [extracellular_0] + H+ [extracellular_0]
   Genes: Aliivibrio_sp._A37_bc81__testmultiplegenomes.RAST.CDS.1720

8. Nitrate reductase (Menaquinol-8) (periplasm)
   2 H+ [cytosol_0] + Nitrate [cytosol_0] + Menaquinol 8 [cytosol_0] => H2O [cytosol_0] + 2 H+ [extracellular_0] + Nitrite [cytosol_0] + Menaquinone 8 [cytosol_0]
   Genes: Aliivibrio_sp._A37_bc81__testmultiplegenomes.RAST.CDS.4080 or (Aliivibrio_sp._A37_bc81__testmultiplegenomes.RAST.CDS.160 or Aliivibrio_sp._A37_bc81__testmultiplegenomes.RAST.CDS.4081)

9. Nitrate reductase (Ubiquinol-8) (periplasm), EC 1.7.99.4
   2 H+ [cytosol_0] + Nitrate [cytosol_0] + Ubiquinol-8 [cytosol_0] => H2O [cytosol_0] + 2 H+ [extracellular_0] + Nitrite [cytosol_0] + Ubiquinone-8 [cytosol_0]
   Genes: (Aliivibrio_sp._A37_bc81__testmultiplegenomes.RAST.CDS.1413 and Aliivibrio_sp._A37_bc81__testmultiplegenomes.RAST.CDS.1412) or Aliivibrio_sp._A37_bc81__testmultiplegenomes.RAST.CDS.4080

10. D glucose transport via PEP Pyr PTS
   D-Glucose [extracellular_0] + Phosphoenolpyruvate [cytosol_0] => Pyruvate [cytosol_0] + D-glucose-6-phosphate [cytosol_0]
   Genes: Aliivibrio_sp._A37_bc81__testmultiplegenomes.RAST.CDS.1405 or Aliivibrio_sp._A37_bc81__testmultiplegenomes.RAST.CDS.1406 or (Aliivibrio_sp._A37_bc81__testmultiplegenomes.RAST.CDS.3272 or Aliivibrio_sp._A37_bc81__testmultiplegenomes.RAST.CDS.2778 or Aliivibrio_sp._A37_bc81__testmultiplegenomes.RAST.CDS.1230) or (Aliivibrio_sp._A37_bc81__testmultiplegenomes.RAST.CDS.3399 or Aliivibrio_sp._A37_bc81__testmultiplegenomes.RAST.CDS.3909) or Aliivibrio_sp._A37_bc81__testmultiplegenomes.RAST.CDS.1404 or (Aliivibrio_sp._A37_bc81__testmultiplegenomes.RAST.CDS.3272 or Aliivibrio_sp._A37_bc81__testmultiplegenomes.RAST.CDS.1230 or Aliivibrio_sp._A37_bc81__testmultiplegenomes.RAST.CDS.2778)

11. salicin transport via PEP:Pyr PTS
   Phosphoenolpyruvate [cytosol_0] + Salicin [extracellular_0] <=> Pyruvate [cytosol_0] + Salicin-6P [cytosol_0]
   Genes: Aliivibrio_sp._A37_bc81__testmultiplegenomes.RAST.CDS.1405

12. D-glucosamine transport via PEP:Pyr PTS
   Phosphoenolpyruvate [cytosol_0] + GLUM [extracellular_0] <=> Pyruvate [cytosol_0] + D-Glucosamine phosphate [cytosol_0]
   Genes: Aliivibrio_sp._A37_bc81__testmultiplegenomes.RAST.CDS.1405

13. D-fructose transport via PEP:Pyr PTS
   Phosphoenolpyruvate [cytosol_0] + D-Fructose [extracellular_0] <=> Pyruvate [cytosol_0] + D-fructose-1-phosphate [cytosol_0]
   Genes: (Aliivibrio_sp._A37_bc81__testmultiplegenomes.RAST.CDS.4004 or Aliivibrio_sp._A37_bc81__testmultiplegenomes.RAST.CDS.3283 or Aliivibrio_sp._A37_bc81__testmultiplegenomes.RAST.CDS.4005) or Aliivibrio_sp._A37_bc81__testmultiplegenomes.RAST.CDS.1405 or (Aliivibrio_sp._A37_bc81__testmultiplegenomes.RAST.CDS.4004 or Aliivibrio_sp._A37_bc81__testmultiplegenomes.RAST.CDS.4005) or (Aliivibrio_sp._A37_bc81__testmultiplegenomes.RAST.CDS.4007 or Aliivibrio_sp._A37_bc81__testmultiplegenomes.RAST.CDS.3283 or Aliivibrio_sp._A37_bc81__testmultiplegenomes.RAST.CDS.3276) or (Aliivibrio_sp._A37_bc81__testmultiplegenomes.RAST.CDS.3283 or Aliivibrio_sp._A37_bc81__testmultiplegenomes.RAST.CDS.3276 or Aliivibrio_sp._A37_bc81__testmultiplegenomes.RAST.CDS.4007)

14. mannitol transport via PEP:Pyr PTS
   Phosphoenolpyruvate [cytosol_0] + D-Mannitol [extracellular_0] <=> Pyruvate [cytosol_0] + D-mannitol-1-phosphate [cytosol_0]
   Genes: Aliivibrio_sp._A37_bc81__testmultiplegenomes.RAST.CDS.1405

15. maltose transport via PEP:Pyr PTS
   Phosphoenolpyruvate [cytosol_0] + Maltose [extracellular_0] <=> Pyruvate [cytosol_0] + maltose-6-phosphate [cytosol_0]
   Genes: Aliivibrio_sp._A37_bc81__testmultiplegenomes.RAST.CDS.1751 or Aliivibrio_sp._A37_bc81__testmultiplegenomes.RAST.CDS.1405

16. sucrose transport via PEP:Pyr PTS
   Phosphoenolpyruvate [cytosol_0] + Sucrose [extracellular_0] <=> Pyruvate [cytosol_0] + 6-Phosphosucrose [cytosol_0]
   Genes: Aliivibrio_sp._A37_bc81__testmultiplegenomes.RAST.CDS.1405

17. Galactitol transport via PEP:Pyr PTS
   Phosphoenolpyruvate [cytosol_0] + Dulcose [extracellular_0] <=> Pyruvate [cytosol_0] + Galactitol 1-phosphate [cytosol_0]
   Genes: Aliivibrio_sp._A37_bc81__testmultiplegenomes.RAST.CDS.1405

18. N-Acetyl-D-glucosamine transport via PEP:Pyr PTS
   Phosphoenolpyruvate [cytosol_0] + N-Acetyl-D-glucosamine [extracellular_0] <=> Pyruvate [cytosol_0] + N-Acetyl-D-glucosamine 6-phosphate [cytosol_0]
   Genes: Aliivibrio_sp._A37_bc81__testmultiplegenomes.RAST.CDS.1405

19. arbutin transport via PEP:Pyr PTS
   Phosphoenolpyruvate [cytosol_0] + Ursin [extracellular_0] <=> Pyruvate [cytosol_0] + Arbutin-6P [cytosol_0]
   Genes: Aliivibrio_sp._A37_bc81__testmultiplegenomes.RAST.CDS.1405

20. D-sorbitol transport via PEP:Pyr PTS (periplasm)
   Phosphoenolpyruvate [cytosol_0] + Sorbitol [extracellular_0] <=> Pyruvate [cytosol_0] + Sorbitol 6-phosphate [cytosol_0]
   Genes: Aliivibrio_sp._A37_bc81__testmultiplegenomes.RAST.CDS.1405

21. D-mannose transport via PEP:Pyr PTS
   Phosphoenolpyruvate [cytosol_0] + D-Mannose [extracellular_0] <=> Pyruvate [cytosol_0] + D-mannose-6-phosphate [cytosol_0]
   Genes: Aliivibrio_sp._A37_bc81__testmultiplegenomes.RAST.CDS.1405 or Aliivibrio_sp._A37_bc81__testmultiplegenomes.RAST.CDS.3279 or Aliivibrio_sp._A37_bc81__testmultiplegenomes.RAST.CDS.3279 or Aliivibrio_sp._A37_bc81__testmultiplegenomes.RAST.CDS.3279

22. trehalose transport via PEP:Pyr PTS
   Phosphoenolpyruvate [cytosol_0] + TRHL [extracellular_0] <=> Pyruvate [cytosol_0] + Trehalose 6-phosphate [cytosol_0]
   Genes: Aliivibrio_sp._A37_bc81__testmultiplegenomes.RAST.CDS.2987 or Aliivibrio_sp._A37_bc81__testmultiplegenomes.RAST.CDS.2987 or Aliivibrio_sp._A37_bc81__testmultiplegenomes.RAST.CDS.1405

23. N-acetylmuramate transport via PEP:Pyr PTS (periplasm)
   Phosphoenolpyruvate [cytosol_0] + N-Acetylmuramate [extracellular_0] <=> Pyruvate [cytosol_0] + MurNAc 6-phosphate [cytosol_0]
   Genes: Aliivibrio_sp._A37_bc81__testmultiplegenomes.RAST.CDS.533 or Aliivibrio_sp._A37_bc81__testmultiplegenomes.RAST.CDS.533

24. phosphate transport inout via three Na plus symporter, EC 2.A.58.-.-
   Phosphate [extracellular_0] + 3 Na+ [extracellular_0] => Phosphate [cytosol_0] + 3 Na+ [cytosol_0]
   Genes: Aliivibrio_sp._A37_bc81__testmultiplegenomes.RAST.CDS.2529

25. sulfate transport in via proton symport, EC 2.A.53.-.-
   Sulfate [extracellular_0] + H+ [extracellular_0] <=> Sulfate [cytosol_0] + H+ [cytosol_0]
   Genes: Aliivibrio_sp._A37_bc81__testmultiplegenomes.RAST.CDS.3654 or Aliivibrio_sp._A37_bc81__testmultiplegenomes.RAST.CDS.1247

26. O2 transport via diffusion
   O2 [extracellular_0] => O2 [cytosol_0]
   Genes: unknown gene

27. Nitrate reductase cytochrome-c type (2 protons translocated)
   3 H+ [extracellular_0] + Nitrate [cytosol_0] + Cytochrome-C-red [cytosol_0] => H2O [cytosol_0] + Nitrite [cytosol_0] + Cytochrome-C-ox [cytosol_0]
   Genes: (Aliivibrio_sp._A37_bc81__testmultiplegenomes.RAST.CDS.159 or Aliivibrio_sp._A37_bc81__testmultiplegenomes.RAST.CDS.4082) or Aliivibrio_sp._A37_bc81__testmultiplegenomes.RAST.CDS.1412 or Aliivibrio_sp._A37_bc81__testmultiplegenomes.RAST.CDS.1413 or Aliivibrio_sp._A37_bc81__testmultiplegenomes.RAST.CDS.1414 or Aliivibrio_sp._A37_bc81__testmultiplegenomes.RAST.CDS.4080 or (Aliivibrio_sp._A37_bc81__testmultiplegenomes.RAST.CDS.160 or Aliivibrio_sp._A37_bc81__testmultiplegenomes.RAST.CDS.4081)

28. CO2 transporter via diffusion
   CO2 [extracellular_0] <=> CO2 [cytosol_0]
   Genes: unknown gene

29. Methane Transport
   Methane [extracellular_0] <=> Methane [cytosol_0]
   Genes: unknown gene

30. Proton sodium antiport
   2 H+ [cytosol_0] + Na+ [extracellular_0] <=> 2 H+ [extracellular_0] + Na+ [cytosol_0]
   Genes: Aliivibrio_sp._A37_bc81__testmultiplegenomes.RAST.CDS.860 or Aliivibrio_sp._A37_bc81__testmultiplegenomes.RAST.CDS.1429 or Aliivibrio_sp._A37_bc81__testmultiplegenomes.RAST.CDS.3955 or Aliivibrio_sp._A37_bc81__testmultiplegenomes.RAST.CDS.3955 or Aliivibrio_sp._A37_bc81__testmultiplegenomes.RAST.CDS.2078 or (Aliivibrio_sp._A37_bc81__testmultiplegenomes.RAST.CDS.2866 and Aliivibrio_sp._A37_bc81__testmultiplegenomes.RAST.CDS.672) or Aliivibrio_sp._A37_bc81__testmultiplegenomes.RAST.CDS.2866 or Aliivibrio_sp._A37_bc81__testmultiplegenomes.RAST.CDS.1849 or Aliivibrio_sp._A37_bc81__testmultiplegenomes.RAST.CDS.283 or Aliivibrio_sp._A37_bc81__testmultiplegenomes.RAST.CDS.1328 or Aliivibrio_sp._A37_bc81__testmultiplegenomes.RAST.CDS.1330 or Aliivibrio_sp._A37_bc81__testmultiplegenomes.RAST.CDS.1327 or Aliivibrio_sp._A37_bc81__testmultiplegenomes.RAST.CDS.1329 or Aliivibrio_sp._A37_bc81__testmultiplegenomes.RAST.CDS.1688 or Aliivibrio_sp._A37_bc81__testmultiplegenomes.RAST.CDS.2722

31. hydrogen transport via diffusion (extracellular to periplasm)
   H2 [cytosol_0] <=> H2 [extracellular_0]
   Genes: unknown gene

32. H2Ot5
   H2O [extracellular_0] <=> H2O [cytosol_0]
   Genes: Aliivibrio_sp._A37_bc81__testmultiplegenomes.RAST.CDS.945

33. ethanol transport via diffusion (extracellular to periplasm)
   Ethanol [cytosol_0] => Ethanol [extracellular_0]
   Genes: unknown gene

34. Transport of succinate extracellular, EC 2.A.56.-.-
   Succinate [extracellular_0] + H+ [extracellular_0] <=> Succinate [cytosol_0] + H+ [cytosol_0]
   Genes: Aliivibrio_sp._A37_bc81__testmultiplegenomes.RAST.CDS.566 or Aliivibrio_sp._A37_bc81__testmultiplegenomes.RAST.CDS.1545 or Aliivibrio_sp._A37_bc81__testmultiplegenomes.RAST.CDS.1837

35. L-methionine R-oxide transport via ABC system
   H2O [cytosol_0] + ATP [cytosol_0] + L-methionine R-oxide [extracellular_0] => ADP [cytosol_0] + Phosphate [cytosol_0] + H+ [cytosol_0] + L-methionine R-oxide [cytosol_0]
   Genes: Aliivibrio_sp._A37_bc81__testmultiplegenomes.RAST.CDS.52 and Aliivibrio_sp._A37_bc81__testmultiplegenomes.RAST.CDS.51

36. Lead (Pb+2) ABC transporter
   H2O [cytosol_0] + ATP [cytosol_0] + Pb [cytosol_0] => ADP [cytosol_0] + Phosphate [cytosol_0] + H+ [cytosol_0] + Pb [extracellular_0]
   Genes: Aliivibrio_sp._A37_bc81__testmultiplegenomes.RAST.CDS.165 or Aliivibrio_sp._A37_bc81__testmultiplegenomes.RAST.CDS.998

37. oligopeptide transporting ATPase, EC 3.6.3.23, 3.A.1.5.-
   H2O [cytosol_0] + ATP [cytosol_0] + L-alanylglycine [extracellular_0] => ADP [cytosol_0] + Phosphate [cytosol_0] + H+ [cytosol_0] + L-alanylglycine [cytosol_0]
   Genes: Aliivibrio_sp._A37_bc81__testmultiplegenomes.RAST.CDS.3592

38. Dipeptide transport via ABC system (ala-thr), EC 3.A.1.5.-
   H2O [cytosol_0] + ATP [cytosol_0] + ala-L-Thr-L [extracellular_0] => ADP [cytosol_0] + Phosphate [cytosol_0] + H+ [cytosol_0] + ala-L-Thr-L [cytosol_0]
   Genes: Aliivibrio_sp._A37_bc81__testmultiplegenomes.RAST.CDS.3592

39. phosphate ABC transporter permease protein
   PPi [cytosol_0] + H+ [cytosol_0] => PPi [extracellular_0] + H+ [extracellular_0]
   Genes: Aliivibrio_sp._A37_bc81__testmultiplegenomes.RAST.CDS.1720

40. Dipeptide transport via ABC system (ala-glu), EC 3.A.1.5.-
   H2O [cytosol_0] + ATP [cytosol_0] + ala-L-glu-L [extracellular_0] => ADP [cytosol_0] + Phosphate [cytosol_0] + H+ [cytosol_0] + ala-L-glu-L [cytosol_0]
   Genes: Aliivibrio_sp._A37_bc81__testmultiplegenomes.RAST.CDS.3592

41. Cadmium translocating P type ATPase, EC 3.6.3.3, 3.6.3.46, 3.A.3.-.-
   H2O [cytosol_0] + ATP [cytosol_0] + Cd2+ [cytosol_0] => ADP [cytosol_0] + Phosphate [cytosol_0] + H+ [cytosol_0] + Cd2+ [extracellular_0]
   Genes: Aliivibrio_sp._A37_bc81__testmultiplegenomes.RAST.CDS.165 or Aliivibrio_sp._A37_bc81__testmultiplegenomes.RAST.CDS.998

42. Cob(1)alamin transport via ABC system (periplasm), EC 3.6.3.33
   H2O [cytosol_0] + ATP [cytosol_0] + Cbl [extracellular_0] => ADP [cytosol_0] + Phosphate [cytosol_0] + H+ [cytosol_0] + Cbl [cytosol_0]
   Genes: Aliivibrio_sp._A37_bc81__testmultiplegenomes.RAST.CDS.1910 or Aliivibrio_sp._A37_bc81__testmultiplegenomes.RAST.CDS.3562

43. ATP phosphohydrolase glycerol 3 phosphate importing, EC 3.6.3.20, 7.6.2.j
   H2O [cytosol_0] + ATP [cytosol_0] + Glycerol-3-phosphate [extracellular_0] => ADP [cytosol_0] + Phosphate [cytosol_0] + H+ [cytosol_0] + Glycerol-3-phosphate [cytosol_0]
   Genes: Aliivibrio_sp._A37_bc81__testmultiplegenomes.RAST.CDS.3826 or Aliivibrio_sp._A37_bc81__testmultiplegenomes.RAST.CDS.3822 or Aliivibrio_sp._A37_bc81__testmultiplegenomes.RAST.CDS.3825 or (Aliivibrio_sp._A37_bc81__testmultiplegenomes.RAST.CDS.3824 or Aliivibrio_sp._A37_bc81__testmultiplegenomes.RAST.CDS.3823)

44. glycerol-3-phosphate transport in via proton symport
   H+ [extracellular_0] + Glycerol-3-phosphate [extracellular_0] <=> H+ [cytosol_0] + Glycerol-3-phosphate [cytosol_0]
   Genes: Aliivibrio_sp._A37_bc81__testmultiplegenomes.RAST.CDS.976

45. Succintate transport via proton symport (3 H)
   Succinate [extracellular_0] + 3 H+ [extracellular_0] => Succinate [cytosol_0] + 3 H+ [cytosol_0]
   Genes: Aliivibrio_sp._A37_bc81__testmultiplegenomes.RAST.CDS.1545 or Aliivibrio_sp._A37_bc81__testmultiplegenomes.RAST.CDS.1837

46. calcium transport in/out via proton antiporter, EC 2.A.19.-.-
   Ca2+ [cytosol_0] + H+ [extracellular_0] <=> Ca2+ [extracellular_0] + H+ [cytosol_0]
   Genes: Aliivibrio_sp._A37_bc81__testmultiplegenomes.RAST.CDS.2447

47. oligopeptide transporting ATPase, EC 3.6.3.23, 3.A.1.5.-
   H2O [cytosol_0] + ATP [cytosol_0] + Cys-Gly [extracellular_0] => ADP [cytosol_0] + Phosphate [cytosol_0] + H+ [cytosol_0] + Cys-Gly [cytosol_0]
   Genes: Aliivibrio_sp._A37_bc81__testmultiplegenomes.RAST.CDS.1987 or Aliivibrio_sp._A37_bc81__testmultiplegenomes.RAST.CDS.1989 or Aliivibrio_sp._A37_bc81__testmultiplegenomes.RAST.CDS.1990 or Aliivibrio_sp._A37_bc81__testmultiplegenomes.RAST.CDS.3592

48. nickel transport via ABC system, EC 3.6.3.24, 7.2.2.i
   H2O [cytosol_0] + ATP [cytosol_0] + Ni2+ [extracellular_0] => ADP [cytosol_0] + Phosphate [cytosol_0] + H+ [cytosol_0] + Ni2+ [cytosol_0]
   Genes: (Aliivibrio_sp._A37_bc81__testmultiplegenomes.RAST.CDS.69 or Aliivibrio_sp._A37_bc81__testmultiplegenomes.RAST.CDS.70) or Aliivibrio_sp._A37_bc81__testmultiplegenomes.RAST.CDS.67 or Aliivibrio_sp._A37_bc81__testmultiplegenomes.RAST.CDS.45 or Aliivibrio_sp._A37_bc81__testmultiplegenomes.RAST.CDS.44 or Aliivibrio_sp._A37_bc81__testmultiplegenomes.RAST.CDS.42 or (Aliivibrio_sp._A37_bc81__testmultiplegenomes.RAST.CDS.1988 or Aliivibrio_sp._A37_bc81__testmultiplegenomes.RAST.CDS.66) or Aliivibrio_sp._A37_bc81__testmultiplegenomes.RAST.CDS.46

49. potassium irreversible transport via proton symporter, EC 2.A.37.-.-
   H+ [extracellular_0] + K+ [extracellular_0] <=> H+ [cytosol_0] + K+ [cytosol_0]
   Genes: (Aliivibrio_sp._A37_bc81__testmultiplegenomes.RAST.CDS.2012 or Aliivibrio_sp._A37_bc81__testmultiplegenomes.RAST.CDS.2013) or (Aliivibrio_sp._A37_bc81__testmultiplegenomes.RAST.CDS.2071 or Aliivibrio_sp._A37_bc81__testmultiplegenomes.RAST.CDS.2070 or Aliivibrio_sp._A37_bc81__testmultiplegenomes.RAST.CDS.2015 or Aliivibrio_sp._A37_bc81__testmultiplegenomes.RAST.CDS.2014)

50. oligopeptide transporting ATPase, EC 3.6.3.23, 3.A.1.5.-
   H2O [cytosol_0] + ATP [cytosol_0] + Gly-Met [extracellular_0] => ADP [cytosol_0] + Phosphate [cytosol_0] + H+ [cytosol_0] + Gly-Met [cytosol_0]
   Genes: Aliivibrio_sp._A37_bc81__testmultiplegenomes.RAST.CDS.3592

51. nonpolar amino acid transporting ATPase, EC 3.6.3.22
   H2O [cytosol_0] + ATP [cytosol_0] + L-Methionine [extracellular_0] => ADP [cytosol_0] + Phosphate [cytosol_0] + L-Methionine [cytosol_0] + H+ [cytosol_0]
   Genes: (Aliivibrio_sp._A37_bc81__testmultiplegenomes.RAST.CDS.51 and Aliivibrio_sp._A37_bc81__testmultiplegenomes.RAST.CDS.52) or Aliivibrio_sp._A37_bc81__testmultiplegenomes.RAST.CDS.53

52. L-methionine reversible transport via proton symport
   H+ [extracellular_0] + L-Methionine [extracellular_0] <=> H+ [cytosol_0] + L-Methionine [cytosol_0]
   Genes: unknown gene

53. zinc transport via ABC system, EC 3.A.1.15.-, 7.2.2.s
   H2O [cytosol_0] + ATP [cytosol_0] + Zn2+ [extracellular_0] => ADP [cytosol_0] + Phosphate [cytosol_0] + Zn2+ [cytosol_0] + H+ [cytosol_0]
   Genes: Aliivibrio_sp._A37_bc81__testmultiplegenomes.RAST.CDS.214 or Aliivibrio_sp._A37_bc81__testmultiplegenomes.RAST.CDS.211 or (Aliivibrio_sp._A37_bc81__testmultiplegenomes.RAST.CDS.212 or Aliivibrio_sp._A37_bc81__testmultiplegenomes.RAST.CDS.213)

54. Hexadecanoate transport via proton symport
   H+ [extracellular_0] + Palmitate [extracellular_0] <=> H+ [cytosol_0] + Palmitate [cytosol_0]
   Genes: Aliivibrio_sp._A37_bc81__testmultiplegenomes.RAST.CDS.924 or Aliivibrio_sp._A37_bc81__testmultiplegenomes.RAST.CDS.1318 or Aliivibrio_sp._A37_bc81__testmultiplegenomes.RAST.CDS.2712 or Aliivibrio_sp._A37_bc81__testmultiplegenomes.RAST.CDS.1319 or Aliivibrio_sp._A37_bc81__testmultiplegenomes.RAST.CDS.3293

55. ATP phosphohydrolase polar amino acid importing, EC 3.6.3.21
   H2O [cytosol_0] + ATP [cytosol_0] + L-Histidine [extracellular_0] => ADP [cytosol_0] + Phosphate [cytosol_0] + H+ [cytosol_0] + L-Histidine [cytosol_0]
   Genes: Aliivibrio_sp._A37_bc81__testmultiplegenomes.RAST.CDS.1069 or Aliivibrio_sp._A37_bc81__testmultiplegenomes.RAST.CDS.1067

56. HISt2
   L-Histidine [extracellular_0] + H+ [extracellular_0] <=> H+ [cytosol_0] + L-Histidine [cytosol_0]
   Genes: unknown gene

57. oligopeptide transporting ATPase, EC 3.6.3.23, 3.A.1.5.-
   H2O [cytosol_0] + ATP [cytosol_0] + ala-L-asp-L [extracellular_0] => ADP [cytosol_0] + Phosphate [cytosol_0] + H+ [cytosol_0] + ala-L-asp-L [cytosol_0]
   Genes: Aliivibrio_sp._A37_bc81__testmultiplegenomes.RAST.CDS.3592

58. Transport of deoxycytidine extracellular
   H+ [extracellular_0] + Deoxycytidine [extracellular_0] <=> H+ [cytosol_0] + Deoxycytidine [cytosol_0]
   Genes: Aliivibrio_sp._A37_bc81__testmultiplegenomes.RAST.CDS.2570 or Aliivibrio_sp._A37_bc81__testmultiplegenomes.RAST.CDS.1546 or Aliivibrio_sp._A37_bc81__testmultiplegenomes.RAST.CDS.516 or Aliivibrio_sp._A37_bc81__testmultiplegenomes.RAST.CDS.748

59. Gly-Phe ABC transporters, EC 3.A.1.5.-
   H2O [cytosol_0] + ATP [cytosol_0] + Gly-Phe [extracellular_0] => ADP [cytosol_0] + Phosphate [cytosol_0] + H+ [cytosol_0] + Gly-Phe [cytosol_0]
   Genes: Aliivibrio_sp._A37_bc81__testmultiplegenomes.RAST.CDS.3592

60. SERt2, EC 2.A.42.-.-
   L-Serine [extracellular_0] + H+ [extracellular_0] <=> L-Serine [cytosol_0] + H+ [cytosol_0]
   Genes: Aliivibrio_sp._A37_bc81__testmultiplegenomes.RAST.CDS.589

61. L-carnitine outward transport (H+ antiport)
   H+ [extracellular_0] + Carnitine [extracellular_0] <=> H+ [cytosol_0] + Carnitine [cytosol_0]
   Genes: Aliivibrio_sp._A37_bc81__testmultiplegenomes.RAST.CDS.536 or Aliivibrio_sp._A37_bc81__testmultiplegenomes.RAST.CDS.848 or Aliivibrio_sp._A37_bc81__testmultiplegenomes.RAST.CDS.62 or Aliivibrio_sp._A37_bc81__testmultiplegenomes.RAST.CDS.61

62. D methionine transport via ABC system, EC 7.4.2.j
   H2O [cytosol_0] + ATP [cytosol_0] + D-Methionine [extracellular_0] => ADP [cytosol_0] + Phosphate [cytosol_0] + H+ [cytosol_0] + D-Methionine [cytosol_0]
   Genes: Aliivibrio_sp._A37_bc81__testmultiplegenomes.RAST.CDS.51 and Aliivibrio_sp._A37_bc81__testmultiplegenomes.RAST.CDS.52

63. Aspartate-H+ symport
   L-Aspartate [extracellular_0] + H+ [extracellular_0] <=> L-Aspartate [cytosol_0] + H+ [cytosol_0]
   Genes: Aliivibrio_sp._A37_bc81__testmultiplegenomes.RAST.CDS.439 or Aliivibrio_sp._A37_bc81__testmultiplegenomes.RAST.CDS.571

64. L-asparate transport via proton symport (3 H)
   L-Aspartate [extracellular_0] + 3 H+ [extracellular_0] => L-Aspartate [cytosol_0] + 3 H+ [cytosol_0]
   Genes: Aliivibrio_sp._A37_bc81__testmultiplegenomes.RAST.CDS.1545 or Aliivibrio_sp._A37_bc81__testmultiplegenomes.RAST.CDS.1837

65. L-alanine transport in via proton symport
   L-Alanine [extracellular_0] + H+ [extracellular_0] <=> L-Alanine [cytosol_0] + H+ [cytosol_0]
   Genes: Aliivibrio_sp._A37_bc81__testmultiplegenomes.RAST.CDS.1538 or Aliivibrio_sp._A37_bc81__testmultiplegenomes.RAST.CDS.1593

66. Gly-Cys ABC transporters, EC 3.A.1.5.-
   H2O [cytosol_0] + ATP [cytosol_0] + Gly-Cys [extracellular_0] => ADP [cytosol_0] + Phosphate [cytosol_0] + H+ [cytosol_0] + Gly-Cys [cytosol_0]
   Genes: Aliivibrio_sp._A37_bc81__testmultiplegenomes.RAST.CDS.1078 or Aliivibrio_sp._A37_bc81__testmultiplegenomes.RAST.CDS.3592 or (Aliivibrio_sp._A37_bc81__testmultiplegenomes.RAST.CDS.3996 or Aliivibrio_sp._A37_bc81__testmultiplegenomes.RAST.CDS.1077)

67. putrescine transport via ABC system, EC 3.6.3.31
   H2O [cytosol_0] + ATP [cytosol_0] + Putrescine [extracellular_0] => ADP [cytosol_0] + Phosphate [cytosol_0] + H+ [cytosol_0] + Putrescine [cytosol_0]
   Genes: Aliivibrio_sp._A37_bc81__testmultiplegenomes.RAST.CDS.743 or (Aliivibrio_sp._A37_bc81__testmultiplegenomes.RAST.CDS.744 or Aliivibrio_sp._A37_bc81__testmultiplegenomes.RAST.CDS.745) or Aliivibrio_sp._A37_bc81__testmultiplegenomes.RAST.CDS.741 or Aliivibrio_sp._A37_bc81__testmultiplegenomes.RAST.CDS.742

68. Transport of putrescine extracellular
   H+ [extracellular_0] + Putrescine [extracellular_0] <=> Putrescine [cytosol_0] + H+ [cytosol_0]
   Genes: unknown gene

69. Xanthine ion-coupled transport, EC 2.A.40.-.-
   H+ [extracellular_0] + XAN [extracellular_0] <=> H+ [cytosol_0] + XAN [cytosol_0]
   Genes: Aliivibrio_sp._A37_bc81__testmultiplegenomes.RAST.CDS.2164 or Aliivibrio_sp._A37_bc81__testmultiplegenomes.RAST.CDS.2164